DNA replication - Polystyrenella longa
KEGG pathway plon03030
Organism: Polystyrenella longa (Prokaryotes > Bacteria > Planctomycetota > Polystyrenella)
Projected from a reference pathway through KEGG orthologs, so not all of it need apply to this organism.
Only part of this genome's gene assignments is listed here.
Class: Genetic Information Processing > Replication and repair

Genes
ligA (Pla110_38690): DNA ligase [K01972; EC 6.5.1.2]
dnaC (Pla110_14240): Replicative DNA helicase [K02314; EC 5.6.2.3]
dnaG (Pla110_28670): DNA primase [K02316; EC 2.7.7.101]
polA (Pla110_32670): DNA polymerase I [K02335; EC 2.7.7.7]
dnaE (Pla110_35940): DNA polymerase III subunit alpha [K02337; EC 2.7.7.7]
dnaN (Pla110_00020): DNA polymerase III subunit beta [K02338; EC 2.7.7.7]
Pla110_04330: DNA polymerase III subunit delta [K02340; EC 2.7.7.7]
dnaX_2 (Pla110_20230): DNA polymerase III subunit tau [K02341; EC 2.7.7.7]
dnaX_1 (Pla110_05280): DNA polymerase III subunit tau [K02343; EC 2.7.7.7]
ssb (Pla110_14260): single-strand DNA-binding protein [K03111]
rnhA (Pla110_30180): Ribonuclease HI [K03469; EC 3.1.26.4]
